# Alanine, aspartate and glutamate metabolism - Spirosoma foliorum
KEGG pathway sfol00250
Organism: Spirosoma foliorum (Prokaryotes > Bacteria > Bacteroidota > Spirosoma)
Projected from a reference pathway through KEGG orthologs, so not all of it need apply to this organism.
Class: Metabolism > Amino acid metabolism

Reactions:
* Succinate semialdehyde => Succinate. Succinate semialdehyde + NAD+ + H2O <=> Succinate + NADH + H+ (R00713, EC 1.2.1.16). Catalysed by succinate-semialdehyde dehydrogenase / glutarate-semialdehyde dehydrogenase: H3H32_00015, H3H32_36855.
* Succinate semialdehyde => Succinate. Succinate semialdehyde + NADP+ + H2O <=> Succinate + NADPH + H+ (R00714, EC 1.2.1.16, 1.2.1.79). Catalysed by succinate-semialdehyde dehydrogenase / glutarate-semialdehyde dehydrogenase: H3H32_00015, H3H32_36855.
* L-Glutamate <=> Ammonia + 2-Oxoglutarate. L-Glutamate + NAD+ + H2O <=> 2-Oxoglutarate + Ammonia + NADH + H+ (R00243, EC 1.4.1.3). Catalysed by glutamate dehydrogenase (NAD(P)+): H3H32_31180.
* L-Glutamate <=> Ammonia + 2-Oxoglutarate. L-Glutamate + NADP+ + H2O <=> 2-Oxoglutarate + Ammonia + NADPH + H+ (R00248, EC 1.4.1.13, 1.4.1.3). Catalysed by glutamate dehydrogenase (NAD(P)+): H3H32_31180; glutamate synthase (NADPH) large chain: gltB (H3H32_12045); glutamate synthase (NADPH) small chain: H3H32_12040.
* L-Glutamine + 2-Oxoglutarate => L-Glutamate. 2 L-Glutamate + NADP+ <=> L-Glutamine + 2-Oxoglutarate + NADPH + H+ (R00114, EC 1.4.1.13). Catalysed by glutamate synthase (NADPH) large chain: gltB; glutamate synthase (NADPH) small chain: H3H32_12040.
* L-Glutamate => L-Glutamine. ATP + L-Glutamate + Ammonia <=> ADP + Orthophosphate + L-Glutamine (R00253, EC 6.3.1.2). Catalysed by glutamine synthetase: H3H32_13860, H3H32_13865, H3H32_29520.
* L-Glutamine => Ammonia + L-Glutamate. L-Glutamine + H2O <=> L-Glutamate + Ammonia (R00256, EC 3.5.1.2, 6.3.5.5). Catalysed by carbamoyl-phosphate synthase large subunit: carB (H3H32_25860); carbamoyl-phosphate synthase small subunit: carA (H3H32_32505); phosphoribosylformylglycinamidine synthase subunit PurQ / glutaminase: purQ (H3H32_01055).
* L-Glutamine => Carbamoyl phosphate. 2 ATP + L-Glutamine + HCO3- + H2O <=> 2 ADP + Orthophosphate + L-Glutamate + Carbamoyl phosphate (R00575, EC 6.3.5.5). Catalysed by carbamoyl-phosphate synthase large subunit: carB; carbamoyl-phosphate synthase small subunit: carA.
* 2-Oxoglutaramate => 2-Oxoglutarate. 2-Oxoglutaramate + H2O <=> 2-Oxoglutarate + Ammonia (R00269, EC 3.5.1.3). Catalysed by omega-amidase: H3H32_29825.
* L-Glutamine => D-Glucosamine 6-phosphate. L-Glutamine + D-Fructose 6-phosphate <=> L-Glutamate + D-Glucosamine 6-phosphate (R00768, EC 2.6.1.16). Catalysed by glutamine---fructose-6-phosphate transaminase (isomerizing): glmS (H3H32_24410).
* L-Glutamine => 5-Phosphoribosylamine. 5-Phosphoribosylamine + Diphosphate + L-Glutamate <=> L-Glutamine + 5-Phospho-alpha-D-ribose 1-diphosphate + H2O (R01072, EC 2.4.2.14). Catalysed by amidophosphoribosyltransferase: H3H32_33860.
* (S)-1-Pyrroline-5-carboxylate <=> L-Glutamate. (S)-1-Pyrroline-5-carboxylate + NAD+ + 2 H2O <=> L-Glutamate + NADH + H+ (R00707, EC 1.2.1.88). Catalysed by 1-pyrroline-5-carboxylate dehydrogenase: pruA (H3H32_30190).
* (S)-1-Pyrroline-5-carboxylate <=> L-Glutamate. (S)-1-Pyrroline-5-carboxylate + NADP+ + 2 H2O <=> L-Glutamate + NADPH + H+ (R00708, EC 1.2.1.88). Catalysed by 1-pyrroline-5-carboxylate dehydrogenase: pruA.
* L-Alanine <=> Pyruvate. L-Alanine + 2-Oxoglutarate <=> Pyruvate + L-Glutamate (R00258, EC 2.6.1.2). Catalysed by alanine-synthesizing transaminase: H3H32_10230.
* Pyruvate => L-Alanine. L-Alanine + NAD+ + H2O <=> Pyruvate + Ammonia + NADH + H+ (R00396, EC 1.4.1.1). Catalysed by alanine dehydrogenase: ald (H3H32_05660), H3H32_19585.
* 2-Oxosuccinamate => Oxaloacetate. 2-Oxosuccinamate + H2O <=> Oxaloacetate + Ammonia (R00348, EC 3.5.1.3). Catalysed by omega-amidase: H3H32_29825.
* L-Aspartate <=> Oxaloacetate. L-Aspartate + 2-Oxoglutarate <=> Oxaloacetate + L-Glutamate (R00355, EC 2.6.1.1). Catalysed by aspartate aminotransferase: H3H32_00045, H3H32_36885.
* L-Aspartate => Oxaloacetate. L-Aspartate + H2O + Oxygen <=> Oxaloacetate + Ammonia + Hydrogen peroxide (R00357, EC 1.4.3.16). Catalysed by L-aspartate oxidase: nadB (H3H32_29505).
* L-Asparagine => L-Aspartate. L-Asparagine + H2O <=> L-Aspartate + Ammonia (R00485, EC 3.5.1.1). Catalysed by L-asparaginase: H3H32_10580.
* L-Aspartate <=> L-Asparagine. ATP + L-Aspartate + L-Glutamine + H2O <=> AMP + Diphosphate + L-Asparagine + L-Glutamate (R00578, EC 6.3.5.4). Catalysed by asparagine synthase (glutamine-hydrolysing): H3H32_27110.
* L-Aspartate => N6-(1,2-Dicarboxyethyl)-AMP. GTP + IMP + L-Aspartate <=> GDP + Orthophosphate + N6-(1,2-Dicarboxyethyl)-AMP (R01135, EC 6.3.4.4). Catalysed by adenylosuccinate synthase: H3H32_16815.
* N6-(1,2-Dicarboxyethyl)-AMP => Fumarate. N6-(1,2-Dicarboxyethyl)-AMP <=> Fumarate + AMP (R01083, EC 4.3.2.2). Catalysed by adenylosuccinate lyase: purB (H3H32_33655).
* L-Aspartate => N-Carbamoyl-L-aspartate. Carbamoyl phosphate + L-Aspartate <=> Orthophosphate + N-Carbamoyl-L-aspartate (R01397, EC 2.1.3.2). Catalysed by aspartate carbamoyltransferase catalytic subunit: H3H32_24150.
* L-Aspartate => N-(L-Arginino)succinate. ATP + L-Citrulline + L-Aspartate <=> AMP + Diphosphate + N-(L-Arginino)succinate (R01954, EC 6.3.4.5). Catalysed by argininosuccinate synthase: H3H32_01565.
* N-(L-Arginino)succinate => Fumarate. N-(L-Arginino)succinate <=> Fumarate + L-Arginine (R01086, EC 4.3.2.1). Catalysed by argininosuccinate lyase: argH (H3H32_23705).
